Salmonella enterica subsp. salamae NCTC5773
===========================================

Carbohydrate-active enzymes of this genome, by CAZy family (locus or protein name [GenBank protein]).
Taxonomy ID: 59202
Lineage: cellular organisms; Bacteria; Pseudomonadati; Pseudomonadota; Gammaproteobacteria; Enterobacterales; Enterobacteriaceae; Salmonella; Salmonella enterica
Glycoside Hydrolases (GH) in 66 proteins; GlycosylTransferases (GT) in 59 proteins; Carbohydrate Esterases (CE) in 3 proteins; Carbohydrate-Binding Modules (CBM) in 16 proteins

GH1
  NCTC5773_00943 (Bgla_2) [VEA00955.1]
  NCTC5773_00190 (Bgla_1) [VEA00239.1]
  NCTC5773_00083 (GmuD) [VEA00134.1]
GH3
  NCTC5773_03011 (NagZ) [VEA04066.1]
  NCTC5773_01813 (BglX) [VEA01783.1]
GH4
  NCTC5773_04679 (MelA) [VEA07309.1]
  NCTC5773_02801 (CelF) [VEA03670.1]
GH8
  NCTC5773_00280 (Gun_1) (fragment) [VEA00321.1]
  NCTC5773_00281 (Gun_2) (fragment) [VEA00322.1]
GH13
  NCTC5773_04521 (Trea_2) (fragment) [VEA07004.1]
  NCTC5773_02526 (TreY) [VEA03130.1]
  NCTC5773_02065 (AmyS) (fragment) [VEA02222.1]
  NCTC5773_04520 (DexB) (fragment) [VEA07002.1]
  NCTC5773_00228 (MalS) [VEA00277.1]
  NCTC5773_02529 (Glgx_4) (fragment) [VEA03136.1]
GH16
  NCTC5773_04464 (Bgla_3) [VEA06892.1]
GH18
  NCTC5773_02842 (ChiA) (fragment) [VEA03755.1]
  NCTC5773_04278 (fragment) [VEA06515.1]
GH18+CBM5
  NCTC5773_04277 (Chia_2) (fragment) [VEA06513.1]
GH19
  NCTC5773_03548 [VEA05097.1]
  NCTC5773_04037 (fragment) [VEA06048.1]
  NCTC5773_04038 (fragment) [VEA06050.1]
GH19+CBM73
  NCTC5773_04036 (Chia_1) (fragment) [VEA06046.1]
GH23
  NCTC5773_02230 (MltE) [VEA02556.1]
  NCTC5773_04779 [VEA07501.1]
  NCTC5773_01351 (MltF) [VEA01337.1]
  NCTC5773_04317 (SlT) [VEA06587.1]
  NCTC5773_01142 [VEA01143.1]
  NCTC5773_00883 (MltC) [VEA00896.1]
GH23+CBM50+CBM50
  NCTC5773_04007 (Mltd_2) (fragment) [VEA06002.1]
GH24
  NCTC5773_02940 [VEA03936.1]
  NCTC5773_00299 (fragment) [VEA00339.1]
GH31
  NCTC5773_00109 (YicI) [VEA00159.1]
  NCTC5773_04965 (YihQ) [VEA07829.1]
GH33
  NCTC5773_02890 (Sbov12391) [VEA03846.1]
GH37
  NCTC5773_00301 (TreF) [VEA00341.1]
  NCTC5773_02233 (Trea_1) [VEA02562.1]
GH43
  NCTC5773_04146 [VEA06259.1]
  NCTC5773_00859 (Xynb_1) (fragment) [VEA00874.1]
GH43+CBM91
  NCTC5773_00860 (Xynb_2) (fragment) [VEA00875.1]
GH73
  NCTC5773_03045 (FlgJ) [VEA04130.1]
GH77
  NCTC5773_00401 (Malq_2) (fragment) [VEA00439.1]
  NCTC5773_00400 (Malq_1) (fragment) [VEA00438.1]
GH78
  NCTC5773_02495 [VEA03070.1]
GH89
  NCTC5773_04461 (fragment) [VEA06886.1]
GH89+CBM32
  NCTC5773_04462 (fragment) [VEA06888.1]
GH102
  NCTC5773_01018 (Mlta_1) (fragment) [VEA01022.1]
  NCTC5773_01019 (Mlta_2) (fragment) [VEA01023.1]
GH103
  NCTC5773_01194 (MltB) [VEA01195.1]
GH105
  NCTC5773_02123 (Yesr_2) (fragment) [VEA02342.1]
  NCTC5773_02122 (Yesr_1) (fragment) [VEA02340.1]
GH108
  NCTC5773_03538 (fragment) [VEA05077.1]
  NCTC5773_04281 [VEA06521.1]
GH186
  NCTC5773_03080 (MdoG) [VEA04200.1]
  NCTC5773_02448 (MdoD) [VEA02976.1]
GHnc
  NCTC5773_04579 [VEA07117.1]
  NCTC5773_04434 [VEA06832.1]
  NCTC5773_00045 [VEA00097.1]
  NCTC5773_00229 (BaX) [VEA00278.1]
  NCTC5773_05060 (fragment) [VEA08004.1]
  NCTC5773_05057 [VEA07997.1]
GT1
  NCTC5773_01265 [VEA01260.1]
GT2
  NCTC5773_01907 [VEA01935.1]
  NCTC5773_03455 (Glft2) [VEA04930.1]
  NCTC5773_00166 (YibD) [VEA00215.1]
  NCTC5773_01869 (KfoC) [VEA01849.1]
  NCTC5773_01875 (WcaE) [VEA01861.1]
  NCTC5773_03460 [VEA04941.1]
  NCTC5773_01571 (Yfdh_1) (fragment) [VEA01545.1]
  NCTC5773_03079 (MdoH) [VEA04198.1]
  NCTC5773_03453 (fragment) [VEA04926.1]
  NCTC5773_00276 (Bsca_1) [VEA00317.1]
  NCTC5773_01679 (Pmrf_2) (fragment) [VEA01652.1]
  NCTC5773_03674 (Yfdh_2) [VEA05353.1]
  NCTC5773_01905 [VEA01931.1]
  NCTC5773_01678 (Pmrf_1) (fragment) [VEA01651.1]
GT4
  NCTC5773_01872 (Wcac_2) (fragment) [VEA01855.1]
  NCTC5773_00157 (Waak_2) (fragment) [VEA00207.1]
  NCTC5773_00143 (Rfag_2) (fragment) [VEA00193.1]
  NCTC5773_01906 (MshA) [VEA01933.1]
  NCTC5773_01871 (Wcac_1) (fragment) [VEA01853.1]
  NCTC5773_00149 (fragment) [VEA00199.1]
  NCTC5773_00156 (Waak_1) (fragment) [VEA00206.1]
  NCTC5773_00142 (Rfag_1) (fragment) [VEA00192.1]
  NCTC5773_00150 (fragment) [VEA00200.1]
  NCTC5773_01890 (PimB) (fragment) [VEA01903.1]
  NCTC5773_01881 (Wcai_1) (fragment) [VEA01878.1]
  NCTC5773_03459 [VEA04939.1]
  NCTC5773_00151 (TagE) (fragment) [VEA00201.1]
  NCTC5773_00144 (Rfag_3) (fragment) [VEA00194.1]
  NCTC5773_01882 (Wcai_2) (fragment) [VEA01883.1]
GT5
  NCTC5773_00384 (GlgA) [VEA00422.1]
GT8
  NCTC5773_00152 (WaaI) (fragment) [VEA00202.1]
  NCTC5773_00153 (RfaJ) [VEA00203.1]
GT9
  NCTC5773_00161 (Waaf_2) (fragment) [VEA00211.1]
  NCTC5773_00160 (Waaf_1) (fragment) [VEA00210.1]
  NCTC5773_00159 (WaaC) [VEA00209.1]
  NCTC5773_00141 (RfaQ) [VEA00191.1]
GT19
  NCTC5773_04044 (LpxB) [VEA06062.1]
GT20
  NCTC5773_02103 (OtsA) [VEA02290.1]
GT26
  NCTC5773_05070 (RffM) [VEA08012.1]
GT28
  NCTC5773_04169 (MurG) [VEA06305.1]
GT30
  NCTC5773_00140 (Waaa_2) (fragment) [VEA00190.1]
  NCTC5773_00139 (Waaa_1) (fragment) [VEA00189.1]
GT35
  NCTC5773_00385 (GlgP) [VEA00423.1]
  NCTC5773_00398 (Malp_1) (fragment) [VEA00436.1]
  NCTC5773_00399 (Malp_2) (fragment) [VEA00437.1]
GT51
  NCTC5773_01394 (Pbpc_1) (fragment) [VEA01376.1]
  NCTC5773_00426 (Mrca_2) [VEA00464.1]
  NCTC5773_00602 (MtgA) (fragment) [VEA00630.1]
  NCTC5773_04084 (MrcB) [VEA06140.1]
GT52
  NCTC5773_00148 (LsT) (fragment) [VEA00198.1]
GT56
  NCTC5773_05072 (WecF) [VEA08016.1]
GT73
  NCTC5773_00155 (WaaZ) [VEA00205.1]
GT83
  NCTC5773_01675 (PqaB) (fragment) [VEA01648.1]
  NCTC5773_01674 (ArnT) (fragment) [VEA01647.1]
GT119
  NCTC5773_04170 (FtsW) [VEA06307.1]
  NCTC5773_03586 (RodA) [VEA05183.1]
GT120
  NCTC5773_05071 (RffT) [VEA08014.1]
GT121
  NCTC5773_00158 [VEA00208.1]
CE8
  NCTC5773_03366 (YbhC) [VEA04762.1]
CE9
  NCTC5773_03509 (NagA) [VEA05038.1]
CE11
  NCTC5773_04162 (LpxC) [VEA06291.1]
CBM32
  NCTC5773_04460 (fragment) [VEA06884.1]
CBM34+GH13
  NCTC5773_03817 (Sbov03531) [VEA05627.1]
CBM48
  NCTC5773_02527 (Glgx_2) (fragment) [VEA03132.1]
CBM48+GH13
  NCTC5773_00380 (GlgB) [VEA00418.1]
  NCTC5773_02528 (Glgx_3) (fragment) [VEA03134.1]
  NCTC5773_02525 (Sbov15671) [VEA03128.1]
  NCTC5773_00381 (Glgx_1) [VEA00419.1]
CBM50
  NCTC5773_02146 (LytM) (fragment) [VEA02389.1]
  NCTC5773_01238 (YgaU) [VEA01233.1]
  NCTC5773_00958 (Sbov30881) [VEA00969.1]
  NCTC5773_01096 (NlpD) [VEA01098.1]